Hydrogen sulfide biosynthesis in Falsigemmobacter faecalis

Class: Sulfur metabolism. Proteins placed by automatic annotation (unreviewed entries).

Sub-pathway: sulfite from sulfate
Step 1 of 3: sulfate adenylyltransferase (EC 2.7.7.4). Genes: cysD (EG244_16720, A0A3P3DCL3)
  sulfate + ATP + H(+) = adenosine 5'-phosphosulfate + diphosphate [RHEA:18133]
Step 1 of 3: sulfate adenylyltransferase (EC 2.7.7.4); adenylyl-sulfate kinase (EC 2.7.1.25). Genes: cysN (EG244_16725, A0A3P3DC24)
  sulfate + ATP + H(+) = adenosine 5'-phosphosulfate + diphosphate [RHEA:18133]
  adenosine 5'-phosphosulfate + ATP = 3'-phosphoadenylyl sulfate + ADP + H(+) [RHEA:24152]
